Pathway: Vitamin B6 metabolism - Streptomyces vietnamensis
KEGG pathway svt00750
Organism: Streptomyces vietnamensis (Prokaryotes > Bacteria > Actinomycetota > Streptomyces)
The steps and any description are KEGG's general ones. This genome's genes are matched to them by orthology.
Class: Metabolism > Metabolism of cofactors and vitamins

## Reactions
- 2-Oxo-3-hydroxy-4-phosphobutanoate <=> O-Phospho-4-hydroxy-L-threonine. O-Phospho-4-hydroxy-L-threonine + 2-Oxoglutarate <=> 2-Oxo-3-hydroxy-4-phosphobutanoate + L-Glutamate (R05085, EC 2.6.1.52). Catalysed by phosphoserine aminotransferase: SVTN_21630.
- Pyridoxine phosphate => Pyridoxal phosphate. Pyridoxine phosphate + Oxygen <=> Hydrogen peroxide + Pyridoxal phosphate (R00278, EC 1.4.3.5). Catalysed by pyridoxamine 5'-phosphate oxidase: SVTN_16255, SVTN_21830.
- D-Ribose 5-phosphate + D-Glyceraldehyde 3-phosphate + L-Glutamine => Pyridoxal phosphate. D-Ribose 5-phosphate + D-Glyceraldehyde 3-phosphate + L-Glutamine <=> Pyridoxal phosphate + L-Glutamate + 3 H2O + Orthophosphate (R10089, EC 4.3.3.6). Catalysed by pyridoxal 5'-phosphate synthase pdxS subunit: SVTN_06975; pyridoxal 5'-phosphate synthase pdxT subunit: SVTN_06970.
- O-Phospho-4-hydroxy-L-threonine => 4-Hydroxy-L-threonine. O-Phospho-4-hydroxy-L-threonine + H2O <=> 4-Hydroxy-L-threonine + Orthophosphate (R05086, EC 4.2.3.1). Catalysed by threonine synthase: SVTN_20980, SVTN_24640, SVTN_25810.
- Pyridoxine <=> Pyridoxal. Pyridoxine + NADP+ <=> Pyridoxal + NADPH + H+ (R01708, EC 1.1.1.65). Catalysed by pyridoxine 4-dehydrogenase: SVTN_09780, SVTN_21030, SVTN_22085.
- Pyridoxine <=> Pyridoxal. Pyridoxine + Oxygen <=> Pyridoxal + Hydrogen peroxide (R01711, EC 1.4.3.5). Catalysed by pyridoxamine 5'-phosphate oxidase: SVTN_16255, SVTN_21830.
- Pyridoxamine phosphate => Pyridoxal phosphate. Pyridoxamine phosphate + H2O + Oxygen <=> Pyridoxal phosphate + Ammonia + Hydrogen peroxide (R00277, EC 1.4.3.5). Catalysed by pyridoxamine 5'-phosphate oxidase: SVTN_16255, SVTN_21830.
- Pyridoxamine <=> Pyridoxal. Pyridoxamine + H2O + Oxygen <=> Pyridoxal + Ammonia + Hydrogen peroxide (R01710, EC 1.4.3.5). Catalysed by pyridoxamine 5'-phosphate oxidase: SVTN_16255, SVTN_21830.

## Modules complete in this genome
- Pyridoxal phosphate biosynthesis, R5P + glyceraldehyde-3P + glutamine => pyridoxal-P (M00916)
